Organism: Fusarium gaditjirri. Proteins placed by automatic annotation (unreviewed entries).

Sub-pathway: 4-aminobenzoate from chorismate
Step 1 of 2: aminodeoxychorismate synthase (EC 2.6.1.85). Genes: FGADI_11059 (A0A8H4SVR0), FGADI_7375 (A0A8H4T5C6)
  chorismate + L-glutamine = 4-amino-4-deoxychorismate + L-glutamate [RHEA:11672]

Sub-pathway: 7,8-dihydrofolate from 2-amino-4-hydroxy-6-hydroxymethyl-7,8-dihydropteridine diphosphate and 4-aminobenzoate
Step 1 of 2: dihydropteroate synthase (EC 2.5.1.15); 2-amino-4-hydroxy-6-hydroxymethyldihydropteridine diphosphokinase (EC 2.7.6.3); dihydroneopterin aldolase (EC 4.1.2.25). Genes: FGADI_8239 (A0A8H4WUG4)
  (7,8-dihydropterin-6-yl)methyl diphosphate + 4-aminobenzoate = 7,8-dihydropteroate + diphosphate [RHEA:19949]
  6-hydroxymethyl-7,8-dihydropterin + ATP = (7,8-dihydropterin-6-yl)methyl diphosphate + AMP + H(+) [RHEA:11412]
  7,8-dihydroneopterin = 6-hydroxymethyl-7,8-dihydropterin + glycolaldehyde [RHEA:10540]

Not placed at a step:
Other members. Genes: FGADI_11664 (A0A8H4SU81)

Pathway: tetrahydrofolate biosynthesis (cofactor biosynthesis) in Fusarium gaditjirri.
